Peptidoglycan biosynthesis - Lentilactobacillus parabuchneri
KEGG pathway lpar00550
Organism: Lentilactobacillus parabuchneri (Prokaryotes > Bacteria > Bacilli > Lentilactobacillus)
The steps and any description are KEGG's general ones. This genome's genes are matched to them by orthology.
Class: Metabolism > Glycan biosynthesis and metabolism

Reactions
  UDP-N-acetyl-alpha-D-glucosamine => UDP-N-acetyl-3-(1-carboxyvinyl)-D-glucosamine. Phosphoenolpyruvate + UDP-N-acetyl-alpha-D-glucosamine <=> UDP-N-acetyl-3-(1-carboxyvinyl)-D-glucosamine + Orthophosphate (R00660, EC 2.5.1.7). Catalysed by UDP-N-acetylglucosamine 1-carboxyvinyltransferase: FAM21731_01853, FAM21731_00024.
  UDP-N-acetyl-3-(1-carboxyvinyl)-D-glucosamine => UDP-N-acetylmuramate. UDP-N-acetylmuramate + NAD+ <=> UDP-N-acetyl-3-(1-carboxyvinyl)-D-glucosamine + NADH + H+ (R03191, EC 1.3.1.98). Catalysed by UDP-N-acetylmuramate dehydrogenase: FAM21731_02073.
  UDP-N-acetylmuramate => UDP-N-acetylmuramoyl-L-alanine. ATP + UDP-N-acetylmuramate + L-Alanine <=> ADP + Orthophosphate + UDP-N-acetylmuramoyl-L-alanine (R03193, EC 6.3.2.8). Catalysed by UDP-N-acetylmuramate--alanine ligase: FAM21731_02247.
  UDP-N-acetylmuramoyl-L-alanine => UDP-N-acetylmuramoyl-L-alanyl-D-glutamate. ATP + UDP-N-acetylmuramoyl-L-alanine + D-Glutamate <=> ADP + Orthophosphate + UDP-N-acetylmuramoyl-L-alanyl-D-glutamate (R02783, EC 6.3.2.9). Catalysed by UDP-N-acetylmuramoylalanine--D-glutamate ligase: FAM21731_00225.
  UDP-N-acetylmuramoyl-L-alanyl-gamma-D-glutamyl-L-lysine + D-Alanyl-D-alanine => UDPMurNAc(oyl-L-Ala-D-gamma-Glu-L-Lys-D-Ala-D-Ala). ATP + UDP-N-acetylmuramoyl-L-alanyl-gamma-D-glutamyl-L-lysine + D-Alanyl-D-alanine <=> ADP + Orthophosphate + UDPMurNAc(oyl-L-Ala-D-gamma-Glu-L-Lys-D-Ala-D-Ala) (R04573, EC 6.3.2.10). Catalysed by UDP-N-acetylmuramoyl-tripeptide--D-alanyl-D-alanine ligase: FAM21731_01859.
  UDPMurNAc(oyl-L-Ala-D-gamma-Glu-L-Lys-D-Ala-D-Ala) + di-trans,poly-cis-Undecaprenyl phosphate => MurAc(oyl-L-Ala-D-gamma-Glu-L-Lys-D-Ala-D-Ala)-diphospho-undecaprenol. UDPMurNAc(oyl-L-Ala-D-gamma-Glu-L-Lys-D-Ala-D-Ala) + di-trans,poly-cis-Undecaprenyl phosphate <=> UMP + MurAc(oyl-L-Ala-D-gamma-Glu-L-Lys-D-Ala-D-Ala)-diphospho-undecaprenol (R05629, EC 2.7.8.13). Catalysed by phospho-N-acetylmuramoyl-pentapeptide-transferase: FAM21731_00226.
  MurAc(oyl-L-Ala-D-gamma-Glu-L-Lys-D-Ala-D-Ala)-diphospho-undecaprenol => Undecaprenyl-diphospho-N-acetylmuramoyl-(N-acetylglucosamine)-L-alanyl-gamma-D-glutamyl-L-lysyl-D-alanyl-D-alanine. MurAc(oyl-L-Ala-D-gamma-Glu-L-Lys-D-Ala-D-Ala)-diphospho-undecaprenol + UDP-N-acetyl-alpha-D-glucosamine <=> Undecaprenyl-diphospho-N-acetylmuramoyl-(N-acetylglucosamine)-L-alanyl-gamma-D-glutamyl-L-lysyl-D-alanyl-D-alanine + UDP (R05662, EC 2.4.1.227). Catalysed by UDP-N-acetylglucosamine--N-acetylmuramyl-(pentapeptide) pyrophosphoryl-undecaprenol N-acetylglucosamine transferase: FAM21731_00224.
  Undecaprenyl-diphospho-N-acetylmuramoyl-(N-acetylglucosamine)-L-alanyl-gamma-D-glutamyl-L-lysyl-D-alanyl-D-alanine => Undecaprenyl-diphospho-N-acetylmuramoyl-(N-acetylglucosamine)-L-alanyl-D-isoglutaminyl-L-lysyl-D-alanyl-D-alanine. ATP + Undecaprenyl-diphospho-N-acetylmuramoyl-(N-acetylglucosamine)-L-alanyl-gamma-D-glutamyl-L-lysyl-D-alanyl-D-alanine + Ammonia <=> ADP + Orthophosphate + Undecaprenyl-diphospho-N-acetylmuramoyl-(N-acetylglucosamine)-L-alanyl-D-isoglutaminyl-L-lysyl-D-alanyl-D-alanine (R05030, EC 6.3.5.13). Catalysed by lipid II isoglutaminyl synthase (glutamine-hydrolysing): FAM21731_00041; lipid II isoglutaminyl synthase (glutamine-hydrolysing): FAM21731_00040.
  UDP-N-acetylmuramoyl-L-alanyl-D-glutamate => UDP-N-acetylmuramoyl-L-alanyl-gamma-D-glutamyl-meso-2,6-diaminopimelate. ATP + UDP-N-acetylmuramoyl-L-alanyl-D-glutamate + meso-2,6-Diaminoheptanedioate <=> ADP + Orthophosphate + UDP-N-acetylmuramoyl-L-alanyl-gamma-D-glutamyl-meso-2,6-diaminopimelate (R02788, EC 6.3.2.13). Catalysed by UDP-N-acetylmuramoyl-L-alanyl-D-glutamate--2,6-diaminopimelate ligase: FAM21731_02224.
  UDP-N-acetylmuramoyl-L-alanyl-gamma-D-glutamyl-meso-2,6-diaminopimelate + D-Alanyl-D-alanine => UDP-N-acetylmuramoyl-L-alanyl-D-glutamyl-6-carboxy-L-lysyl-D-alanyl-D-alanine. ATP + UDP-N-acetylmuramoyl-L-alanyl-gamma-D-glutamyl-meso-2,6-diaminopimelate + D-Alanyl-D-alanine <=> ADP + Orthophosphate + UDP-N-acetylmuramoyl-L-alanyl-D-glutamyl-6-carboxy-L-lysyl-D-alanyl-D-alanine (R04617, EC 6.3.2.10). Catalysed by UDP-N-acetylmuramoyl-tripeptide--D-alanyl-D-alanine ligase: FAM21731_01859.
  UDP-N-acetylmuramoyl-L-alanyl-D-glutamyl-6-carboxy-L-lysyl-D-alanyl-D-alanine + di-trans,poly-cis-Undecaprenyl phosphate => Undecaprenyl-diphospho-N-acetylmuramoyl-L-alanyl-D-glutamyl-meso-2,6-diaminopimeloyl-D-alanyl-D-alanine. UDP-N-acetylmuramoyl-L-alanyl-D-glutamyl-6-carboxy-L-lysyl-D-alanyl-D-alanine + di-trans,poly-cis-Undecaprenyl phosphate <=> UMP + Undecaprenyl-diphospho-N-acetylmuramoyl-L-alanyl-D-glutamyl-meso-2,6-diaminopimeloyl-D-alanyl-D-alanine (R05630, EC 2.7.8.13). Catalysed by phospho-N-acetylmuramoyl-pentapeptide-transferase: FAM21731_00226.
  Undecaprenyl-diphospho-N-acetylmuramoyl-L-alanyl-D-glutamyl-meso-2,6-diaminopimeloyl-D-alanyl-D-alanine => Undecaprenyl-diphospho-N-acetylmuramoyl-(N-acetylglucosamine)-L-alanyl-D-glutamyl-meso-2,6-diaminopimeloyl-D-alanyl-D-alanine. Undecaprenyl-diphospho-N-acetylmuramoyl-L-alanyl-D-glutamyl-meso-2,6-diaminopimeloyl-D-alanyl-D-alanine + UDP-N-acetyl-alpha-D-glucosamine <=> Undecaprenyl-diphospho-N-acetylmuramoyl-(N-acetylglucosamine)-L-alanyl-D-glutamyl-meso-2,6-diaminopimeloyl-D-alanyl-D-alanine + UDP (R05032, EC 2.4.1.227). Catalysed by UDP-N-acetylglucosamine--N-acetylmuramyl-(pentapeptide) pyrophosphoryl-undecaprenol N-acetylglucosamine transferase: FAM21731_00224.
  UDP-N-acetyl-3-(1-carboxyvinyl)-D-glucosamine => UDP-N-acetylmuramate. UDP-N-acetylmuramate + NADP+ <=> UDP-N-acetyl-3-(1-carboxyvinyl)-D-glucosamine + NADPH + H+ (R03192, EC 1.3.1.98). Catalysed by UDP-N-acetylmuramate dehydrogenase: FAM21731_02073.
  D-Alanine <=> D-Alanyl-D-alanine. ATP + 2 D-Alanine <=> ADP + Orthophosphate + D-Alanyl-D-alanine (R01150, EC 6.3.2.4). Catalysed by D-alanine-D-alanine ligase: FAM21731_00008.
  di-trans,poly-cis-Undecaprenol => di-trans,poly-cis-Undecaprenyl phosphate. ATP + di-trans,poly-cis-Undecaprenol <=> ADP + di-trans,poly-cis-Undecaprenyl phosphate (R05626, EC 2.7.1.66). Catalysed by undecaprenol kinase: FAM21731_02449.
  trans,trans-Farnesyl diphosphate => di-trans,poly-cis-Undecaprenyl diphosphate. trans,trans-Farnesyl diphosphate + 8 Isopentenyl diphosphate <=> di-trans,poly-cis-Undecaprenyl diphosphate + 8 Diphosphate (R06447, EC 2.5.1.31). Catalysed by undecaprenyl diphosphate synthase: FAM21731_02489.
  di-trans,poly-cis-Undecaprenyl diphosphate => di-trans,poly-cis-Undecaprenyl phosphate. di-trans,poly-cis-Undecaprenyl diphosphate + H2O <=> di-trans,poly-cis-Undecaprenyl phosphate + Orthophosphate (R05627, EC 3.6.1.27). Catalysed by undecaprenyl-diphosphatase: FAM21731_01087; undecaprenyl-diphosphatase: FAM21731_02110.

Other genes on the map
  FAM21731_02389: Penicillin-binding protein 1A [K05366; EC 2.4.99.28, 3.4.16.4]
  FAM21731_02232: Penicillin-binding protein 1F [K12555; EC 2.4.99.28, 3.4.16.4]
  FAM21731_00227: Penicillin-binding protein 2B [K08724]
  FAM21731_02288: Penicillin-binding protein 2B [K21465]
  FAM21731_00351: D-alanyl-D-alanine carboxypeptidase DacA precursor [K07258; EC 3.4.16.4]
  FAM21731_00299: D-alanyl-D-alanine carboxypeptidase DacA precursor [K07258; EC 3.4.16.4]
  FAM21731_00525: D-alanyl-D-alanine carboxypeptidase DacA precursor [K07258; EC 3.4.16.4]
